One subsystem of 2497436.3 (emmamglass/ProbioticsAndWomensHealth), a genome-scale metabolic model of Enterobacter quasiroggenkampii: 3 reactions and 8 genes.
The model file names no subsystems; reactions are grouped by the subsystem or pathway that their identifiers have in BiGG, VMH, KEGG or MetaCyc, so a group may be only a fragment of its pathway.
Identifiers like lni:CWR52_10985 are KEGG genes, often of other species, which seem to stand in for this genome's matching genes.

- L-Alanine <=> D-Alanine in the cytosol. ALAR (EC 5.1.1.1), encoded by lni:CWR52_10985 or ern:BFV67_12985 or rrs:RoseRS_2559.
- (Ribitol phosphate)n + ATP + D-Alanine <=> O-D-Alanyl-poly(ribitol phosphate) + PPi + AMP + H+ in the cytosol. D-Alanine:poly(ribitol phosphate) ligase (AMP-forming) (EC 6.1.1.13), encoded by eau:DI57_10910 or lni:CWR52_04355.
- ATP + 2 D-Alanine => ADP + Phosphate + H+ + Ala-Ala in the cytosol. ALAALAr (EC 6.3.2.4), encoded by lni:CWR52_07545 or gme:Gmet_0415 or ern:BFV67_03510.

Genes: lni:CWR52_10985, ern:BFV67_12985, rrs:RoseRS_2559, eau:DI57_10910, lni:CWR52_04355, lni:CWR52_07545, gme:Gmet_0415, ern:BFV67_03510

Subsystem: D-Alanine metabolism